Cell cycle organisation > DNA replication > elongation > DNA-tracking platform > PCNA sliding clamp loader complex > component RFC3
Ananas comosus, MapMan bin assignment (PLAZA 5.0)

Identifier: 13.2.3.4.2.3
Parent bin: Cell cycle organisation > DNA replication > elongation > DNA-tracking platform > PCNA sliding clamp loader complex

Genes assigned to this bin (1):
- LOC109715853 (replication factor C subunit 5)
